KBase model GCF_000022365.1, a genome-scale metabolic model of Thermococcus gammatolerans EJ3: subsystems with one or two reactions
The model file names no subsystems; reactions are grouped by the subsystem or pathway that their identifiers have in BiGG, VMH, KEGG or MetaCyc, so a group may be only a fragment of its pathway.

- H2O + H+ + 2-Phenylacetamide ⇌ NH3 + PACT in the cytosol. 2-phenylacetamide amidohydrolase (EC 3.5.1.4), encoded by TGAM_RS04890.
- 2-Oxoglutarate + L-Phenylalanine ⇌ L-Glutamate + Phenylpyruvate in the cytosol. L-Phenylalanine:2-oxoglutarate aminotransferase (EC 2.6.1.1, 2.6.1.5, 2.6.1.57), encoded by TGAM_RS08050 or hisC [TGAM_RS08170] or TGAM_RS05365.
Subsystem: Phenylalanine metabolism

- H2O + LACT ⇌ D-Glucose + Galactose in the cytosol. Lactose galactohydrolase (EC 3.2.1.108, 3.2.1.23), encoded by TGAM_RS10960.
Subsystem: Alternate Carbon Metabolism

- H2O + PPi → 2 Phosphate + H+ in the cytosol. diphosphate phosphohydrolase (EC 3.6.1.1), encoded by TGAM_RS02545.
Subsystem: (aminomethyl)phosphonate degradation

- H2O [cytosol] → H2O [extracellular space]. H2Ot5, no gene assigned.
- L-Glutamate [extracellular space] + H+ [extracellular space] ⇌ L-Glutamate [cytosol] + H+ [cytosol]. GLUt2, encoded by TGAM_RS08870.
Subsystem: Transport, Vacuolar

- S-Dihydroorotate + Menaquinone 8 → Orotate + Menaquinol 8 in the cytosol. dihydroorotic acid (menaquinone-8) (EC 1.3.3.1), encoded by TGAM_RS01670 and TGAM_RS01815 and TGAM_RS02045.
Subsystem: Purine and Pyrimidine Biosynthesis

- Succinyl-CoA + Naphthyl-2-methyl-succinic acid ⇌ Succinate + Naphthyl-2-methyl-succinyl-CoA in the cytosol. rxn04713 (EC 2.8.3.-), encoded by TGAM_RS01605.
Subsystem: Naphthalene degradation

- ATP + NH3 + Undecaprenyl-diphospho-N-acetylmuramoyl-(N-acetylglucosamine)-L-alanyl-D-glutamyl-L-lysyl-D-alanyl-D-alanine → ADP + Phosphate + H+ + Undecaprenyl-diphospho-N-acetylmuramoyl-(N-acetylglucosamine)-L-alanyl-D-glutaminyl-L-lysyl-D-alanyl-D-alanine in the cytosol. Undecaprenyl-diphospho-N-acetylmuramoyl-(N-acetylglucosamine)- (EC 6.3.1.2), encoded by glnA [TGAM_RS01715].
Subsystem: Peptidoglycan Metabolism

- H2O + Benzamide → NH3 + Benzoate in the cytosol. Acylamide aminohydrolase (EC 3.5.1.4), encoded by TGAM_RS04890.
Subsystem: Aminobenzoate degradation

- H2O + Acetyl-CoA + Acetoacetyl-CoA → CoA + H+ + HMG-CoA in the cytosol. acetyl-CoA:acetoacetyl-CoA C-acetyltransferase (thioester-hydrolysing, carboxymethyl-forming) (EC 2.3.3.10, 4.1.3.5), encoded by TGAM_RS02340.
Subsystem: Synthesis and degradation of ketone bodies

- UTP + Glucose-1-phosphate ⇌ PPi + UDP-glucose in the cytosol. UTP:alpha-D-glucose-1-phosphate uridylyltransferase (EC 2.7.7.9), encoded by galU [TGAM_RS10890].
Subsystem: Pentose and glucuronate interconversions

- NAD + BDOH ⇌ NADH + H+ + ACTN in the cytosol. (R,R)-Butane-2,3-diol:NAD+ oxidoreductase (EC 1.1.1.4), encoded by TGAM_RS00365.
- Acetate + Butyryl-CoA ⇌ Acetyl-CoA + Butyrate in the cytosol. Butanoyl-CoA:acetate CoA-transferase (EC 2.8.3.8), encoded by TGAM_RS01605.
Subsystem: Butanoate metabolism

- ATP + Lipoate ⇌ PPi + Lipoyl-AMP in the cytosol. ATP:lipoate adenylyltransferase (EC 2.7.7.63), encoded by lplA [TGAM_RS00510].
Subsystem: Lipoic acid metabolism

- H2O + GTP → Formate + H+ + 7,8-Dihydroneopterin 3'-triphosphate in the cytosol. GTP 7,8-8,9-dihydrolase (EC 3.5.4.16), encoded by TGAM_RS07240.
- 1-4-Dihydroxy-2-naphthoate + Farnesylfarnesylgeraniol → CO2 + PPi + 2-Demethylmenaquinol 8 in the cytosol. 1,4-dihydroxy-2-naphthoate octaprenyltransferase (EC 2.5.1.74), no gene assigned.
Subsystem: superpathway of chorismate metabolism

- 2-Oxo-6-aminocaproate → H2O + H+ + delta1-Piperideine-2-carboxylate in the cytosol. 6-Amino-2-oxohexanoate cyclation, no gene assigned.
- H2O + NAD + Saccharopine ⇌ NADH + L-Glutamate + H+ + 2-Aminoadipate 6-semialdehyde in the cytosol. N6-(L-1,3-Dicarboxypropyl)-L-lysine:NAD+ oxidoreductase (EC 1.5.1.9), encoded by TGAM_RS07190.
Subsystem: Lysine degradation

- UDP-glucose ⇌ UDP-galactose in the cytosol. UDPglucose 4-epimerase (EC 5.1.3.2), encoded by TGAM_RS04860 and TGAM_RS00095.
Subsystem: Galactose metabolism

- NADH [cytosol] + 4.5 H+ [cytosol] + Ubiquinone-8 [cytosol] ⇌ NAD [cytosol] + 3.5 H+ [extracellular space] + Ubiquinol-8 [cytosol]. NADH dehydrogenase (ubiquinone-8 & 3.5 protons) (EC 1.6.5.3), encoded by cdr [TGAM_RS05330] or (TGAM_RS03650 and TGAM_RS03635 and TGAM_RS03640 and nuoI [TGAM_RS03665] and TGAM_RS03660 and TGAM_RS03645 and TGAM_RS03655).
Subsystem: Oxidoreduction of electron transfer metabolites

- H2O + Cys-Gly ⇌ Glycine + L-Cysteine in the cytosol. L-cysteinylglycine dipeptidase (EC 3.4.11.1, 3.4.11.2, 3.4.11.23), encoded by map [TGAM_RS04370] or pepQ [TGAM_RS05555] or TGAM_RS07160 or TGAM_RS07160.
- L-Glutamate + Cys-Gly → H2O + GSH in the cytosol. glutathione gamma-glutamylaminopeptidase (EC 2.3.2.2, 3.4.19.13), no gene assigned.
Subsystem: Glutathione metabolism

- L-Malate ⇌ H2O + Fumarate in the cytosol. (S)-malate hydro-lyase (fumarate-forming) (EC 4.2.1.2), encoded by TGAM_RS01610 and TGAM_RS01615.
- CoA + Succinate + GTP → Phosphate + GDP + Succinyl-CoA in the cytosol. Succinate:CoA ligase (GDP-forming) (EC 6.2.1.4), no gene assigned.
Subsystem: Citrate cycle (TCA cycle)

- D-fructose-6-phosphate + Glyceraldehyde3-phosphate ⇌ D-Xylulose5-phosphate + D-Erythrose4-phosphate in the cytosol. D-Fructose 6-phosphate:D-glyceraldehyde-3-phosphate glycolaldehyde transferase (EC 2.2.1.1), encoded by TGAM_RS08095 or TGAM_RS08100.
- Phosphate + D-fructose-6-phosphate → H2O + Acetylphosphate + D-Erythrose4-phosphate in the cytosol. D-fructose-6-phosphate D-erythrose-4-phosphate-lyase (adding phosphate; acetyl-phosphate-forming) (EC 4.1.2.22), no gene assigned.
Subsystem: Carbon fixation in photosynthetic organisms

- CO2 + H+ + Succinyl-CoA + Reducedferredoxin ⇌ CoA + 2-Oxoglutarate + Oxidizedferredoxin in the cytosol. 2-oxoglutarate synthase (rev) (EC 1.2.7.3), encoded by (TGAM_RS06995 and TGAM_RS06970) or (TGAM_RS06960 and TGAM_RS06985) or (TGAM_RS06965 and TGAM_RS06990) or TGAM_RS07000.
Subsystem: Central Metabolism

- H+ [extracellular space] + K+ [cytosol] ⇌ H+ [cytosol] + K+ [extracellular space]. potassium transport out via proton antiport (EC 2.A.37.-.-), encoded by TGAM_RS04375 or TGAM_RS01440.
Subsystem: Channel-type facilitator

- H2O + Acrylamide → NH3 + Acrylate in the cytosol. AMID5 (EC 3.5.1.4), encoded by TGAM_RS04890.
Subsystem: Styrene degradation

- AMP + Triphosphate ⇌ ADP + PPi in the cytosol. adenylate kinase (Inorganic triphosphate), encoded by TGAM_RS04795.
Subsystem: Nucleotide Metabolism

- Arsenite [cytosol] ⇌ Arsenite [extracellular space]. arsenite transporter via uniport, encoded by TGAM_RS10710.
Subsystem: arsenic detoxification (mammals)

- S-Dihydroorotate + Ubiquinone-8 → Orotate + Ubiquinol-8 in the cytosol. (S)-dihydroorotate:quinone oxidoreductase (EC 1.3.3.1, 1.3.5.2), encoded by TGAM_RS01670 and TGAM_RS01815 and TGAM_RS02045.
Subsystem: superpathway of histidine, purine, and pyrimidine biosynthesis

- H2O + Indole-3-acetamide → NH3 + Indoleacetate in the cytosol. Indole-3-acetamide amidohydrolase (EC 3.5.1.4), encoded by TGAM_RS04890.
Subsystem: Tryptophan metabolism

- ATP + Formate + GAR → ADP + Phosphate + H+ + N-Formyl-GAR in the cytosol. glycinamide ribonucleotide transformylase (EC 2.1.2.-), encoded by purT [TGAM_RS03240].
Subsystem: superpathway of purine nucleotides de novo biosynthesis II

- 8 H2O + 16 NADP + 7 CO2 + 7 ACP + Octadecanoyl-ACP → 16 NADPH + 15 H+ + Acetoacetyl-ACP + 7 Malonyl-acyl-carrierprotein- in the cytosol. Fatty acid biosynthesis (n-C18:0), no gene assigned.
Subsystem: Fatty acid synthesis

- NADPH + H+ + 2-Aceto-2-hydroxybutanoate → NADP + 2,3-Dihydroxy-3-methylvalerate in the cytosol. ketol-acid reductoisomerase (2-Acetolactate) (EC 1.1.1.86), no gene assigned.
Subsystem: superpathway of branched chain amino acid biosynthesis

- NADH + CO2 + Isovaleryl-CoA → NAD + CoA + 4MOP in the cytosol. 4-methyl-2-oxopentanoate:NAD+ oxidoreductase (CoA-mehtylpropanoylating) (EC 1.2.1.25), no gene assigned.
Subsystem: L-leucine degradation I

- Isopentenyldiphosphate + all-trans-Hexaprenyl diphosphate → PPi + H+ + all-trans-Heptaprenyl diphosphate in the cytosol. trans-hexaprenyltranstransferase (EC 2.5.1.-, 2.5.1.30), no gene assigned.
Subsystem: Teichoic acid biosynthesis

- NADH + H+ + Dimethylacryloyl-CoA → NAD + Isovaleryl-CoA in the cytosol. acyl-CoA dehydrogenase (isovaleryl-CoA) (EC 1.3.99.10), no gene assigned.
Subsystem: Valine, leucine, and isoleucine metabolism

- Ca2+ [extracellular space] + H+ [cytosol] → Ca2+ [cytosol] + H+ [extracellular space]. calcium transport in/out via proton antiporter (EC 2.A.19.-.-), no gene assigned.
Subsystem: Transport, extracellular

- 3 H+ + kdo2-lipid a + ADP-L-glycero-D-manno-heptose → ADP + heptosyl-kdo2-lipidA in the cytosol. heptosyltransferase I (LPS core synthesis) (EC 2.4.-.-), no gene assigned.
- ADP-L-glycero-D-manno-heptose + heptosyl-kdo2-lipidA → ADP + heptosyl-heptosyl-kdo2-lipidA in the cytosol. heptosyltransferase II (LPS core synthesis) (EC 2.-.-.-), no gene assigned.
Subsystem: Lipid A-core biosynthesis (E. coli K-12)

- ATP + 2 D-Alanine → ADP + Phosphate + H+ + Ala-Ala in the cytosol. D-AlanineD-Alanine ligase (ADP-forming) (EC 6.3.2.4), no gene assigned.
Subsystem: D-Alanine metabolism

- L-Aspartate + H+ → CO2 + beta-Alanine in the cytosol. L-aspartate 1-carboxy-lyase (beta-alanine-forming) (EC 4.1.1.11, 4.1.1.15), no gene assigned.
- ATP + beta-Alanine + Pantoate → PPi + AMP + 2 H+ + PAN in the cytosol. (R)-Pantoate:beta-alanine ligase (AMP-forming) (EC 6.3.2.1), no gene assigned.
Subsystem: beta-Alanine metabolism

- H2O2 + Formaldehyde + H+ + H2S → H2O + O2 + MTTL in the cytosol. Methanethiol:oxygen oxidoreductase (EC 1.8.3.4), no gene assigned.
Subsystem: Sulfur metabolism

- Pyruvate + L-Aspartate4-semialdehyde → 2 H2O + H+ + Dihydrodipicolinate in the cytosol. L-Aspartate-4-semialdehyde hydro-lyase (adding pyruvate and cyclizing) (EC 4.2.1.52), no gene assigned.
Subsystem: L-lysine biosynthesis I

- 2 H2O + NADP + Octadecenoyl-CoA → NADPH + O2 + 2 H+ + strcoa in the cytosol. stearoyl-CoA desaturase (n-C18:0CoA -> n-C18:1CoA), no gene assigned.
- 7 H2O + ATP + 7 NAD + 8 CoA + 6 FAD + hexadecenoate → 7 NADH + PPi + AMP + 8 Acetyl-CoA + 2 H+ + 6 FADH2 in the cytosol. Fatty acid oxidation (n-C16:1), no gene assigned.
Subsystem: Fatty Acid Metabolism

- D-Ribulose5-phosphate → D-Arabinose5-phosphate in the cytosol. D-arabinose-5-phosphate aldose-ketose-isomerase (EC 5.3.1.13), no gene assigned.
Subsystem: superpathway of (Kdo)2-lipid A biosynthesis

- 2,3-Dihydroxy-3-methylvalerate → H2O + 3MOP in the cytosol. (R)-2,3-Dihydroxy-3-methylpentanoate hydro-lyase (EC 4.2.1.9), no gene assigned.
- Pyruvate + H+ + 2-Oxobutyrate → CO2 + 2-Aceto-2-hydroxybutanoate in the cytosol. pyruvate:2-oxobutanoate acetaldehydetransferase (decarboxylating) (EC 2.2.1.6), no gene assigned.
Subsystem: Valine, leucine and isoleucine biosynthesis

- NADPH + L-Glutamate + 2 H+ → H2O + NADP + L-Glutamate5-semialdehyde in the cytosol. D1-pyrroline-5-carboxylate dehydrogenase, mitochondrial, no gene assigned.
Subsystem: Proline Metabolism

- H2O + NADP + p-Hydroxybenzaldehyde → NADPH + 2 H+ + 4-Hydroxybenzoate in the cytosol. 4-Hydroxybenzaldehyde:NADP+ oxidoreductase (EC 1.2.1.7), no gene assigned.
Subsystem: Toluene degradation

- H2O + NAD + Formaldehyde → NADH + Formate + 2 H+ in the cytosol. Formaldehyde:NAD+ oxidoreductase (EC 1.2.1.46), no gene assigned.
Subsystem: Chloroalkane and chloroalkene degradation

- H2O + NADP + Formaldehyde + XAN → NADPH + O2 + H+ + 3-Methylxanthine in the cytosol. rxn07758 (EC 1.13.12.-), no gene assigned.
- H2O + NADP + Formaldehyde + 3-Methylxanthine → NADPH + O2 + H+ + Theophylline in the cytosol. rxn07764 (EC 1.13.12.-), no gene assigned.
Subsystem: Caffeine metabolism

- ATP + ocdca + ACP → PPi + AMP + 2 H+ + Octadecanoyl-ACP in the cytosol. stearate-[acyl-carrier-protein] ligase (EC 6.2.1.20), no gene assigned.
Subsystem: heptadecane biosynthesis

- NADPH + NH3 + 2 H+ + tetrahydrodipicolinate → NADP + meso-2,6-Diaminopimelate in the cytosol. diaminopimelate dehydrogenase, no gene assigned.
Subsystem: Threonine and Lysine Metabolism